AGORA2 Bacteroides uniformis ERR1204038: Peptide metabolism
Organism: Bacteroides uniformis ERR1204038
18 reactions and 5 genes.

- L-alanyl-L-aspartate + H2O <-> L-alanine + L-aspartate in the cytosol. Hydrolysis of L-alanyl-L-aspartate (EC 3.4.11.23), encoded by (ERR1204038.contigs.RAST.CDS.463 or ERR1204038.contigs.RAST.CDS.727) or (ERR1204038.contigs.RAST.CDS.1086 or ERR1204038.contigs.RAST.CDS.2934) or ERR1204038.contigs.RAST.CDS.2580. MetaNetX MNXR63966.
- L-alanyl-L-glutamine + H2O <-> L-alanine + L-glutamine in the cytosol. Hydrolysis of L-alanyl-L-glutamine (EC 3.4.11.23), encoded by (ERR1204038.contigs.RAST.CDS.463 or ERR1204038.contigs.RAST.CDS.727) or (ERR1204038.contigs.RAST.CDS.1086 or ERR1204038.contigs.RAST.CDS.2934) or ERR1204038.contigs.RAST.CDS.2580. MetaNetX MNXR63967.
- L-alanyl-L-glutamate + H2O <-> L-alanine + L-glutamate in the cytosol. Hydrolysis of L-alanyl-L-glutamate (EC 3.4.11.23), encoded by (ERR1204038.contigs.RAST.CDS.463 or ERR1204038.contigs.RAST.CDS.727) or (ERR1204038.contigs.RAST.CDS.2934 or ERR1204038.contigs.RAST.CDS.1086) or ERR1204038.contigs.RAST.CDS.2580. MetaNetX MNXR46338.
- L-alanylglycine + H2O <-> L-alanine + Glycine in the cytosol. Hydrolysis of L-alanylglycine (EC 3.4.11.23), encoded by (ERR1204038.contigs.RAST.CDS.463 or ERR1204038.contigs.RAST.CDS.727) or (ERR1204038.contigs.RAST.CDS.1086 or ERR1204038.contigs.RAST.CDS.2934) or ERR1204038.contigs.RAST.CDS.2580. MetaNetX MNXR63968.
- L-alanyl-L-histidine + H2O <-> L-alanine + L-histidine in the cytosol. Hydrolysis of L-alanyl-L-histidine (EC 3.4.11.23), encoded by (ERR1204038.contigs.RAST.CDS.463 or ERR1204038.contigs.RAST.CDS.727) or (ERR1204038.contigs.RAST.CDS.2934 or ERR1204038.contigs.RAST.CDS.1086) or ERR1204038.contigs.RAST.CDS.2580. MetaNetX MNXR63969.
- L-alanyl-L-leucine + H2O <-> L-alanine + L-leucine in the cytosol. Hydrolysis of L-alanyl-L-leucine (EC 3.4.11.23), encoded by (ERR1204038.contigs.RAST.CDS.463 or ERR1204038.contigs.RAST.CDS.727) or (ERR1204038.contigs.RAST.CDS.1086 or ERR1204038.contigs.RAST.CDS.2934) or ERR1204038.contigs.RAST.CDS.2580. MetaNetX MNXR14387.
- L-alanyl-L-threonine + H2O <-> L-alanine + L-threonine in the cytosol. Hydrolysis of L-alanyl-L-threonine (EC 3.4.11.23), encoded by (ERR1204038.contigs.RAST.CDS.463 or ERR1204038.contigs.RAST.CDS.727) or (ERR1204038.contigs.RAST.CDS.1086 or ERR1204038.contigs.RAST.CDS.2934) or ERR1204038.contigs.RAST.CDS.2580. MetaNetX MNXR80879.
- H2O + L-methionyl-L-alanine <-> L-alanine + L-methionine in the cytosol. Hydrolysis of L-methionyl-L-alanine (EC 3.4.11.23), encoded by (ERR1204038.contigs.RAST.CDS.727 or ERR1204038.contigs.RAST.CDS.463) or (ERR1204038.contigs.RAST.CDS.1086 or ERR1204038.contigs.RAST.CDS.2934) or ERR1204038.contigs.RAST.CDS.2580. MetaNetX MNXR80876.
- Glycyl-L-methionine + H2O <-> Glycine + L-methionine in the cytosol. Hydrolysis of Glycyl-L-methionine (EC 3.4.11.23), encoded by (ERR1204038.contigs.RAST.CDS.727 or ERR1204038.contigs.RAST.CDS.463) or (ERR1204038.contigs.RAST.CDS.2934 or ERR1204038.contigs.RAST.CDS.1086) or ERR1204038.contigs.RAST.CDS.2580. MetaNetX MNXR63965.
- Glycyl-L-asparagine + H2O <-> L-asparagine + Glycine in the cytosol. Hydrolysis of Glycyl-L-asparagine (EC 3.4.11.23), encoded by (ERR1204038.contigs.RAST.CDS.727 or ERR1204038.contigs.RAST.CDS.463) or (ERR1204038.contigs.RAST.CDS.1086 or ERR1204038.contigs.RAST.CDS.2934) or ERR1204038.contigs.RAST.CDS.2580. MetaNetX MNXR63971.
- Glycyl-L-aspartate + H2O <-> L-aspartate + Glycine in the cytosol. Hydrolysis of Glycyl-L-aspartate (EC 3.4.11.23), encoded by (ERR1204038.contigs.RAST.CDS.463 or ERR1204038.contigs.RAST.CDS.727) or (ERR1204038.contigs.RAST.CDS.1086 or ERR1204038.contigs.RAST.CDS.2934) or ERR1204038.contigs.RAST.CDS.2580. MetaNetX MNXR63975.
- Glycyl-L-glutamine + H2O <-> L-glutamine + Glycine in the cytosol. Hydrolysis of Glycyl-L-glutamine (EC 3.4.11.23), encoded by (ERR1204038.contigs.RAST.CDS.727 or ERR1204038.contigs.RAST.CDS.463) or (ERR1204038.contigs.RAST.CDS.2934 or ERR1204038.contigs.RAST.CDS.1086) or ERR1204038.contigs.RAST.CDS.2580. MetaNetX MNXR63972.
- Glycyl-L-glutamate + H2O <-> L-glutamate + Glycine in the cytosol. Hydrolysis of Glycyl-L-glutamate (EC 3.4.11.23), encoded by (ERR1204038.contigs.RAST.CDS.463 or ERR1204038.contigs.RAST.CDS.727) or (ERR1204038.contigs.RAST.CDS.1086 or ERR1204038.contigs.RAST.CDS.2934) or ERR1204038.contigs.RAST.CDS.2580. MetaNetX MNXR63973.
- Glycylleucine + H2O <-> Glycine + L-leucine in the cytosol. Hydrolysis of Glycylleucine (EC 3.4.11.2), encoded by (ERR1204038.contigs.RAST.CDS.727 or ERR1204038.contigs.RAST.CDS.463) or (ERR1204038.contigs.RAST.CDS.1086 or ERR1204038.contigs.RAST.CDS.2934) or ERR1204038.contigs.RAST.CDS.2580. MetaNetX MNXR100349.
- Glycylphenylalanine + H2O <-> Glycine + L-phenylalanine in the cytosol. Hydrolysis of Glycylphenylalanine (EC 3.4.11.2), encoded by (ERR1204038.contigs.RAST.CDS.727 or ERR1204038.contigs.RAST.CDS.463) or (ERR1204038.contigs.RAST.CDS.1086 or ERR1204038.contigs.RAST.CDS.2934) or ERR1204038.contigs.RAST.CDS.2580. MetaNetX MNXR100357.
- Glycylproline + H2O <-> Glycine + L-proline in the cytosol. Hydrolysis of Prolylglycine (EC 3.4.13.18), encoded by (ERR1204038.contigs.RAST.CDS.463 or ERR1204038.contigs.RAST.CDS.727) or (ERR1204038.contigs.RAST.CDS.2934 or ERR1204038.contigs.RAST.CDS.1086) or ERR1204038.contigs.RAST.CDS.2580. MetaNetX MNXR100360.
- Glycyl-L-tyrosine + H2O <-> Glycine + L-tyrosine in the cytosol. Hydrolysis of Glycyl-L-tyrosine (EC 3.4.11.23), encoded by (ERR1204038.contigs.RAST.CDS.727 or ERR1204038.contigs.RAST.CDS.463) or (ERR1204038.contigs.RAST.CDS.2934 or ERR1204038.contigs.RAST.CDS.1086) or ERR1204038.contigs.RAST.CDS.2580. MetaNetX MNXR29607.
- Gly-Cys + H2O -> L-cysteine + Glycine in the cytosol. Gly-Cys aminopeptidase, encoded by (ERR1204038.contigs.RAST.CDS.727 or ERR1204038.contigs.RAST.CDS.463) or (ERR1204038.contigs.RAST.CDS.2934 or ERR1204038.contigs.RAST.CDS.1086) or ERR1204038.contigs.RAST.CDS.2580. MetaNetX MNXR29604.